Pathway: Aminobenzoate degradation - Citrobacter sp. TSA-1
KEGG pathway cib00627
Organism: Citrobacter sp. TSA-1 (Prokaryotes > Bacteria > Enterobacteria > Citrobacter)
Derived from the reference map by orthology, which does not show that the pathway is active here.
Class: Metabolism > Xenobiotics biodegradation and metabolism

## Reactions
- Benzoyl phosphate => Benzoate. Benzoyl phosphate + H2O <=> Benzoate + Orthophosphate (R01421, EC 3.6.1.7). Catalysed by acylphosphatase: yccX (HF677_015035).
- Phenol => 4-Hydroxybenzoate. 4-Hydroxybenzoate <=> Phenol + CO2 (R01238, EC 4.1.1.61). Catalysed by flavin prenyltransferase: HF677_007575.
- 3-Hydroxy-5-oxohexanoate => 3-Hydroxy-5-oxohexanoyl-CoA. 3-Hydroxy-5-oxohexanoate + Acetyl-CoA <=> 3-Hydroxy-5-oxohexanoyl-CoA + Acetate (R07832, EC 2.8.3.8). Catalysed by acetate CoA/acetoacetate CoA-transferase alpha subunit: atoD (HF677_007945); acetate CoA/acetoacetate CoA-transferase beta subunit: HF677_007940; acetate CoA-transferase: HF677_013005.
